Pathway: Fatty acid degradation - Nakamurella sp. PAMC28650
KEGG pathway naka00071
Organism: Nakamurella sp. PAMC28650 (Prokaryotes > Bacteria > Actinomycetota > Nakamurella)
Projected from a reference pathway through KEGG orthologs, so not all of it need apply to this organism.
Class: Metabolism > Lipid metabolism

beta-Oxidation (module M00087, partly present)
1. Palmitoyl-CoA => trans-Hexadec-2-enoyl-CoA. Palmitoyl-CoA + FAD <=> trans-Hexadec-2-enoyl-CoA + FADH2 (R01279, EC 1.3.8.7). Catalysed by acyl-CoA dehydrogenase: H7F38_13185, H7F38_13195.
2. trans-Hexadec-2-enoyl-CoA <=> (S)-3-Hydroxyhexadecanoyl-CoA. Reaction R04738. No gene is listed for this step.
3. (S)-3-Hydroxyhexadecanoyl-CoA <=> 3-Oxopalmitoyl-CoA. Reaction R04737. No gene is listed for this step.
4. 3-Oxopalmitoyl-CoA <=> Tetradecanoyl-CoA + Acetyl-CoA. Tetradecanoyl-CoA + Acetyl-CoA <=> CoA + 3-Oxopalmitoyl-CoA (R03991, EC 2.3.1.16). Catalysed by acetyl-CoA acyltransferase: H7F38_01025, H7F38_13225.
5. Tetradecanoyl-CoA => trans-Tetradec-2-enoyl-CoA. Tetradecanoyl-CoA + FAD <=> trans-Tetradec-2-enoyl-CoA + FADH2 (R03990, EC 1.3.8.7). Catalysed by acyl-CoA dehydrogenase: H7F38_13185, H7F38_13195.
6. trans-Tetradec-2-enoyl-CoA <=> (S)-3-Hydroxytetradecanoyl-CoA. Reaction R04740. No gene is listed for this step.
7. (S)-3-Hydroxytetradecanoyl-CoA <=> 3-Oxotetradecanoyl-CoA. Reaction R04739. No gene is listed for this step.
8. 3-Oxotetradecanoyl-CoA <=> Lauroyl-CoA + Acetyl-CoA. Lauroyl-CoA + Acetyl-CoA <=> CoA + 3-Oxotetradecanoyl-CoA (R03858, EC 2.3.1.16). Catalysed by acetyl-CoA acyltransferase: H7F38_01025, H7F38_13225.
9. Lauroyl-CoA => 2-trans-Dodecenoyl-CoA. Lauroyl-CoA + FAD <=> 2-trans-Dodecenoyl-CoA + FADH2 (R03857, EC 1.3.8.7). Catalysed by acyl-CoA dehydrogenase: H7F38_13185, H7F38_13195.
10. 2-trans-Dodecenoyl-CoA <=> (S)-3-Hydroxydodecanoyl-CoA. Reaction R04170. No gene is listed for this step.
11. (S)-3-Hydroxydodecanoyl-CoA <=> 3-Oxododecanoyl-CoA. Reaction R04741. No gene is listed for this step.
12. 3-Oxododecanoyl-CoA <=> Decanoyl-CoA + Acetyl-CoA. Decanoyl-CoA + Acetyl-CoA <=> CoA + 3-Oxododecanoyl-CoA (R04742, EC 2.3.1.16). Catalysed by acetyl-CoA acyltransferase: H7F38_01025, H7F38_13225.
13. Decanoyl-CoA => trans-Dec-2-enoyl-CoA. Decanoyl-CoA + FAD <=> trans-Dec-2-enoyl-CoA + FADH2 (R04754, EC 1.3.8.7). Catalysed by acyl-CoA dehydrogenase: H7F38_13185, H7F38_13195.
14. trans-Dec-2-enoyl-CoA <=> (S)-Hydroxydecanoyl-CoA. Reaction R04744. No gene is listed for this step.
15. (S)-Hydroxydecanoyl-CoA <=> 3-Oxodecanoyl-CoA. Reaction R04743. No gene is listed for this step.
16. 3-Oxodecanoyl-CoA <=> Octanoyl-CoA + Acetyl-CoA. Octanoyl-CoA + Acetyl-CoA <=> CoA + 3-Oxodecanoyl-CoA (R03778, EC 2.3.1.16). Catalysed by acetyl-CoA acyltransferase: H7F38_01025, H7F38_13225.
17. Octanoyl-CoA => trans-Oct-2-enoyl-CoA. Octanoyl-CoA + FAD <=> trans-Oct-2-enoyl-CoA + FADH2 (R03777, EC 1.3.8.7). Catalysed by acyl-CoA dehydrogenase: H7F38_13185, H7F38_13195.
18. trans-Oct-2-enoyl-CoA <=> (S)-3-Hydroxyoctanoyl-CoA. Reaction R04746. No gene is listed for this step.
19. (S)-3-Hydroxyoctanoyl-CoA <=> 3-Oxooctanoyl-CoA. Reaction R04745. No gene is listed for this step.
20. 3-Oxooctanoyl-CoA <=> Hexanoyl-CoA + Acetyl-CoA. Hexanoyl-CoA + Acetyl-CoA <=> CoA + 3-Oxooctanoyl-CoA (R04747, EC 2.3.1.16). Catalysed by acetyl-CoA acyltransferase: H7F38_01025, H7F38_13225.
21. Hexanoyl-CoA => trans-Hex-2-enoyl-CoA. Hexanoyl-CoA + FAD <=> trans-Hex-2-enoyl-CoA + FADH2 (R04751, EC 1.3.8.7). Catalysed by acyl-CoA dehydrogenase: H7F38_13185, H7F38_13195.
22. trans-Hex-2-enoyl-CoA <=> (S)-Hydroxyhexanoyl-CoA. Reaction R04749. No gene is listed for this step.
23. (S)-Hydroxyhexanoyl-CoA <=> 3-Oxohexanoyl-CoA. Reaction R04748. No gene is listed for this step.
24. 3-Oxohexanoyl-CoA <=> Butanoyl-CoA + Acetyl-CoA. Acetyl-CoA + Butanoyl-CoA <=> CoA + 3-Oxohexanoyl-CoA (R01177, EC 2.3.1.16, 2.3.1.9). Catalysed by acetyl-CoA C-acetyltransferase: H7F38_12950, H7F38_14530, H7F38_15575, H7F38_15840, H7F38_24175; acetyl-CoA acyltransferase: H7F38_01025, H7F38_13225.
25. Butanoyl-CoA => Crotonoyl-CoA. Butanoyl-CoA + FAD <=> FADH2 + Crotonoyl-CoA (R01175, EC 1.3.8.7). Catalysed by acyl-CoA dehydrogenase: H7F38_13185, H7F38_13195.
26. Crotonoyl-CoA <=> (S)-3-Hydroxybutanoyl-CoA. Reaction R03026. No gene is listed for this step.
27. (S)-3-Hydroxybutanoyl-CoA <=> Acetoacetyl-CoA. Reaction R01975. No gene is listed for this step.
28. Acetoacetyl-CoA <=> Acetyl-CoA. 2 Acetyl-CoA <=> CoA + Acetoacetyl-CoA (R00238, EC 2.3.1.16, 2.3.1.9). Catalysed by acetyl-CoA C-acetyltransferase: H7F38_12950, H7F38_14530, H7F38_15575, H7F38_15840, H7F38_24175; acetyl-CoA acyltransferase: H7F38_01025, H7F38_13225.

Further reactions
* Hexadecanoic acid <=> Palmitoyl-CoA. ATP + Hexadecanoic acid + CoA <=> AMP + Palmitoyl-CoA + Diphosphate (R01280, EC 6.2.1.3). Catalysed by long-chain-fatty-acid---CoA ligase: H7F38_09070, H7F38_23710, H7F38_24535.
* Glutaryl-CoA => Crotonoyl-CoA. Glutaryl-CoA + FAD <=> FADH2 + Crotonoyl-CoA + CO2 (R02487, EC 1.3.8.6). Catalysed by glutaryl-CoA dehydrogenase: H7F38_06170, H7F38_22275.
* Primary alcohol <=> Aldehyde. Primary alcohol + NAD+ <=> Aldehyde + NADH + H+ (R00623, EC 1.1.1.1). Catalysed by alcohol dehydrogenase: H7F38_06110; alcohol dehydrogenase, propanol-preferring: adhP (H7F38_18850), H7F38_18900.
* Aldehyde <=> Fatty acid. Aldehyde + NAD+ + H2O <=> Fatty acid + NADH + H+ (R00631, EC 1.2.1.3). Catalysed by aldehyde dehydrogenase (NAD+): H7F38_01075, H7F38_10930, H7F38_18615.

Modules complete in this genome
* beta-Oxidation, acyl-CoA synthesis (M00086)
